Tetrahydrofolate biosynthesis in Cryobacterium psychrophilum

Class: Cofactor biosynthesis. Proteins placed by automatic annotation (unreviewed entries).

Sub-pathway: 2-amino-4-hydroxy-6-hydroxymethyl-7,8-dihydropteridine diphosphate from 7,8-dihydroneopterin triphosphate
Step 3 of 4: dihydroneopterin aldolase (EC 4.1.2.25). Genes: folB (E3T53_13430, A0A4Y8KLF1)
  7,8-dihydroneopterin = 6-hydroxymethyl-7,8-dihydropterin + glycolaldehyde [RHEA:10540]
Step 4 of 4: 2-amino-4-hydroxy-6-hydroxymethyldihydropteridine diphosphokinase (EC 2.7.6.3). Genes: folK (E3T53_13425, A0A4Y8KJS8)
  6-hydroxymethyl-7,8-dihydropterin + ATP = (7,8-dihydropterin-6-yl)methyl diphosphate + AMP + H(+) [RHEA:11412]

Sub-pathway: 7,8-dihydrofolate from 2-amino-4-hydroxy-6-hydroxymethyl-7,8-dihydropteridine diphosphate and 4-aminobenzoate
Step 1 of 2: dihydropteroate synthase (EC 2.5.1.15). Genes: folP (E3T53_13435, A0A4Y8KJR8)
  (7,8-dihydropterin-6-yl)methyl diphosphate + 4-aminobenzoate = 7,8-dihydropteroate + diphosphate [RHEA:19949]

Sub-pathway: 5,6,7,8-tetrahydrofolate from 7,8-dihydrofolate
Step 1 of 1: dihydrofolate reductase (EC 1.5.1.3). Genes: E3T53_09630 (A0A4Y8KRA3)
  (6S)-5,6,7,8-tetrahydrofolate + NADP(+) = 7,8-dihydrofolate + NADPH + H(+) [RHEA:15009]

Not placed at a step:
Other members. Genes: folP (E3T53_02680, A0A4Y8KQI5)
